# Protein biosynthesis > ribosome biogenesis > large ribosomal subunit (LSU) > LSU proteome > component RPL3

Organism: Solanum lycopersicum
Source: MapMan bin assignment (PLAZA 5.0)

Genes assigned to this bin (2):
- RPL3 (ribosomal protein L3)
- Solyc01g103510.4

Identifier: 17.1.2.1.1
Parent bin: Protein biosynthesis > ribosome biogenesis > large ribosomal subunit (LSU) > LSU proteome
